MapMan bin: Amino acid metabolism > glutamate group amino acid biosynthesis > glutamate-derived amino acids > proline > alternative pathway
Species: Oryza sativa Japonica Group
Database: MapMan bin assignment (MapMan store resource 541)
Identifier: 4.1.1.4.2
Parent bin: Amino acid metabolism > glutamate group amino acid biosynthesis > glutamate-derived amino acids > proline
Child terms with annotated genes: Amino acid metabolism > glutamate group amino acid biosynthesis > glutamate-derived amino acids > proline > alternative pathway > ornithine aminotransferase (1)

Amino acid metabolism > glutamate group amino acid biosynthesis > glutamate-derived amino acids > proline > alternative pathway > ornithine aminotransferase (1):
LOC4333554
